MapMan bin: Protein biosynthesis > ribosome biogenesis > large ribosomal subunit (LSU) > LSU proteome > component RPL23a
Species: Quercus lobata
Database: MapMan bin assignment (PLAZA 5.0)
Identifier: 17.1.2.1.24
Parent bin: Protein biosynthesis > ribosome biogenesis > large ribosomal subunit (LSU) > LSU proteome

Genes assigned to this bin (2):
- LOC115958229 (60S ribosomal protein L23a)
- LOC115987903 (60S ribosomal protein L23a-1)
